Organism: Magnetococcus marinus MC-1. Proteins placed by automatic annotation (unreviewed entries).

Member: anhydro-N-acetylmuramic acid kinase (EC 2.7.1.170). Genes: anmK (Mmc1_2334, A0LA41)
  1,6-anhydro-N-acetyl-beta-muramate + ATP + H2O = N-acetyl-D-muramate 6-phosphate + ADP + H(+) [RHEA:24952]

Pathway: 1,6-anhydro-N-acetylmuramate degradation (amino-sugar metabolism) in Magnetococcus marinus MC-1.
